Pathway: Inositol phosphate metabolism - Actinomyces slackii
KEGG pathway asla00562
Organism: Actinomyces slackii (Prokaryotes > Bacteria > Actinomycetota > Actinomyces)
Genes are placed on KEGG's reference pathway by orthology. The organism may not use every step.
Class: Metabolism > Carbohydrate metabolism

Reactions:
- myo-Inositol <=> 2,4,6/3,5-Pentahydroxycyclohexanone. myo-Inositol + NAD+ <=> 2,4,6/3,5-Pentahydroxycyclohexanone + NADH + H+ (R01183, EC 1.1.1.18). Catalysed by myo-inositol 2-dehydrogenase / D-chiro-inositol 1-dehydrogenase: idhA_1 (NCTC11923_01121), idhA_2 (NCTC11923_01131), iolG_2 (NCTC11923_01136).
- 2,4,6/3,5-Pentahydroxycyclohexanone <=> 3D-3,5/4-Trihydroxycyclohexane-1,2-dione. 2,4,6/3,5-Pentahydroxycyclohexanone <=> 3D-3,5/4-Trihydroxycyclohexane-1,2-dione + H2O (R02782, EC 4.2.1.44). Catalysed by inosose dehydratase: iolE_1 (NCTC11923_01118), iolE_2 (NCTC11923_01135), iolE_3 (NCTC11923_01326).
- 3D-3,5/4-Trihydroxycyclohexane-1,2-dione => 5-Deoxy-D-glucuronate. 3D-3,5/4-Trihydroxycyclohexane-1,2-dione + H2O <=> 5-Deoxy-D-glucuronate (R08603, EC 3.7.1.22). Catalysed by 3D-(3,5/4)-trihydroxycyclohexane-1,2-dione acylhydrolase (decyclizing): iolD (NCTC11923_01127).
- 5-Deoxy-D-glucuronate <=> 2-Deoxy-5-keto-D-gluconic acid (R08503, EC 5.3.1.30). Catalysed by 5-deoxy-glucuronate isomerase: iolB (NCTC11923_01126).
- 2-Deoxy-5-keto-D-gluconic acid => 2-Deoxy-5-keto-D-gluconic acid 6-phosphate. 2-Deoxy-5-keto-D-gluconic acid + ATP <=> 2-Deoxy-5-keto-D-gluconic acid 6-phosphate + ADP (R05661, EC 2.7.1.92). Catalysed by 5-dehydro-2-deoxygluconokinase: iolC_2 (NCTC11923_01124).
- 3-Oxopropanoate => Acetyl-CoA. 3-Oxopropanoate + CoA + NAD+ <=> Acetyl-CoA + CO2 + NADH + H+ (R00705, EC 1.2.1.18, 1.2.1.27). Catalysed by malonate-semialdehyde dehydrogenase (acetylating) / methylmalonate-semialdehyde dehydrogenase: iolA (NCTC11923_01130).
- 3-Oxopropanoate => Acetyl-CoA. 3-Oxopropanoate + CoA + NADP+ <=> Acetyl-CoA + CO2 + NADPH + H+ (R00706, EC 1.2.1.18). Catalysed by malonate-semialdehyde dehydrogenase (acetylating) / methylmalonate-semialdehyde dehydrogenase: iolA.
- Glycerone phosphate => D-Glyceraldehyde 3-phosphate. D-Glyceraldehyde 3-phosphate <=> Glycerone phosphate (R01015, EC 5.3.1.1). Catalysed by triosephosphate isomerase (TIM): tpiA (NCTC11923_01824).
- 1D-myo-Inositol 3-phosphate => 1-Phosphatidyl-1D-myo-inositol 3-phosphate. 1D-myo-Inositol 3-phosphate + CDP-diacylglycerol <=> 1-Phosphatidyl-1D-myo-inositol 3-phosphate + CMP (R13328, EC 2.7.8.-). Catalysed by phosphatidylinositol phosphate synthase: pgsA1 (NCTC11923_02018).
- 1D-chiro-Inositol <=> 1-Keto-D-chiro-inositol. 1D-chiro-Inositol + NAD+ <=> 1-Keto-D-chiro-inositol + NADH + H+ (R09951, EC 1.1.1.369). Catalysed by myo-inositol 2-dehydrogenase / D-chiro-inositol 1-dehydrogenase: idhA_1, idhA_2, iolG_2.
